Glycerol degradation via glycerol kinase pathway in Paracoccus contaminans

Class: Polyol metabolism. Proteins placed by automatic annotation (unreviewed entries).

Sub-pathway: sn-glycerol 3-phosphate from glycerol
Step 1 of 1: glycerol kinase (EC 2.7.1.30). Genes: glpK (B0A89_14185, A0A1W6D1I9)
  glycerol + ATP = sn-glycerol 3-phosphate + ADP + H(+) [RHEA:21644]
